# Phytohormone action > strigolactone > perception and signal transduction > signal transducer (KUF1)

Organism: Beta vulgaris subsp. vulgaris
Source: MapMan bin assignment (MapMan store resource 534)

Genes assigned to this bin (1):
- bv5_108300_kmpu

Identifier: 11.9.2.4
Parent bin: Phytohormone action > strigolactone > perception and signal transduction
